# Teichoic acid biosynthesis - Streptomyces parvulus
KEGG pathway spav00552
Organism: Streptomyces parvulus (Prokaryotes > Bacteria > Actinomycetota > Streptomyces)
Genes are placed on KEGG's reference pathway by orthology. The organism may not use every step.
Class: Metabolism > Glycan biosynthesis and metabolism

[Reactions]
  di-trans,poly-cis-Undecaprenyl diphosphate => di-trans,poly-cis-Undecaprenyl phosphate. di-trans,poly-cis-Undecaprenyl diphosphate + H2O <=> di-trans,poly-cis-Undecaprenyl phosphate + Orthophosphate (R05627, EC 3.6.1.27). Catalysed by undecaprenyl-diphosphatase: Spa2297_03130, Spa2297_04875; undecaprenyl-diphosphatase: Spa2297_15510.
  UDP-N-acetyl-D-glucosamine + di-trans,poly-cis-Undecaprenyl phosphate => N-Acetyl-alpha-D-glucosaminyl-diphospho-ditrans,octacis-undecaprenol. UDP-N-acetyl-D-glucosamine + di-trans,poly-cis-Undecaprenyl phosphate <=> N-Acetyl-alpha-D-glucosaminyl-diphospho-ditrans,octacis-undecaprenol + UMP (R12859, EC 2.7.8.33). Catalysed by UDP-GlcNAc:undecaprenyl-phosphate/decaprenyl-phosphate GlcNAc-1-phosphate transferase: Spa2297_17475, Spa2297_22655.
  CDP-glycerol + 4-O-[(2R)-1-Glycerophospho]-N-acetyl-beta-D-mannosaminyl-(1->4)-N-acetyl-alpha-D-glucosaminyl-diphospho-ditrans,octacis-undecaprenol => PolyGroP-WTA. n CDP-glycerol + 4-O-[(2R)-1-Glycerophospho]-N-acetyl-beta-D-mannosaminyl-(1->4)-N-acetyl-alpha-D-glucosaminyl-diphospho-ditrans,octacis-undecaprenol <=> n CMP + PolyGroP-WTA (R12861, EC 2.7.8.12). Catalysed by CDP-glycerol glycerophosphotransferase: Spa2297_10945, Spa2297_12940.
